A KEGG organism pathway
Organism: Pelagibacterium flavum (Prokaryotes > Bacteria > Alphaproteobacteria > Pelagibacterium)
Derived from the reference map by orthology, which does not show that the pathway is active here.

Reactions
* L-Methionine => S-Adenosyl-L-methionine. Orthophosphate + Diphosphate + S-Adenosyl-L-methionine <=> ATP + L-Methionine + H2O (R00177, EC 2.5.1.6). Catalysed by S-adenosylmethionine synthetase: metK (OF122_19030).
* cis-beta-D-Glucosyl-2-hydroxycinnamate => cis-2-Hydroxycinnamate. cis-beta-D-Glucosyl-2-hydroxycinnamate + H2O <=> cis-2-Hydroxycinnamate + D-Glucose (R04998, EC 3.2.1.21). Catalysed by beta-glucosidase: OF122_16215.
* 3-Dehydroshikimate => 3,5-Dehydroshikimate. 3-Dehydroshikimate + NADP+ <=> 3,5-Dehydroshikimate + NADPH + H+ (R12885, EC 1.1.1.25). Catalysed by shikimate dehydrogenase: OF122_00575.

This pathway is Biosynthesis of various plant secondary metabolites - Pelagibacterium flavum.
KEGG pathway pem00999
Class: Metabolism > Biosynthesis of other secondary metabolites
